Spermidine biosynthesis in Dialister hominis

Class: Amine and polyamine biosynthesis. Proteins placed by automatic annotation (unreviewed entries).

Sub-pathway: spermidine from putrescine
Step 1 of 1: spermidine synthase (EC 2.5.1.16). Genes: speE (Dia5BBH33_14110, A0A8D5A343)
  S-adenosyl 3-(methylsulfanyl)propylamine + putrescine = S-methyl-5'-thioadenosine + spermidine + H(+) [RHEA:12721]
